Glycerophospholipid metabolism in Geoglobus acetivorans
Subsystem of KBase model GCF_000789255.1, a genome-scale metabolic model of Geoglobus acetivorans. It holds 28 reactions and 4 genes.
The model file names no subsystems; reactions are grouped by the subsystem or pathway that their identifiers have in BiGG, VMH, KEGG or MetaCyc, so a group may be only a fragment of its pathway.

1. CDP-diacylglycerol synthetase (n-C14:1) (rxn08308_c0), EC 2.7.7.41
   CTP + 1,2-ditetradec-7-enoyl-sn-glycerol 3-phosphate <-> PPi + H+ + CDP-1,2-ditetradec-7-enoylglycerol  (cytosol)
   Genes: GACE_RS07805

2. Phosphatidylglycerol synthase (n-C14:1) (rxn09110_c0), EC 2.7.8.5
   Glycerol-3-phosphate + CDP-1,2-ditetradec-7-enoylglycerol <-> CMP + Phosphatidylglycerophosphate ditetradec-7-enoyl  (cytosol)
   Genes: GACE_RS09370

3. Glycerophosphodiester phosphodiesterase (Glycerophosphoglycerol) (rxn08669_c0), EC 3.1.4.46
   H2O + Glycerophosphoglycerol -> H+ + Glycerol-3-phosphate + Glycerol  (cytosol)
   Genes: GACE_RS11205

4. Phosphatidylglycerol synthase (n-C16:0) (rxn09111_c0), EC 2.7.8.5
   Glycerol-3-phosphate + CDP-1,2-dihexadecanoylglycerol <-> CMP + Phosphatidylglycerophosphate dihexadecanoyl  (cytosol)
   Genes: GACE_RS09370

5. Phosphatidylglycerol synthase (n-C18:1) (rxn09114_c0), EC 2.7.8.5
   Glycerol-3-phosphate + CDP-1,2-dioctadec-11-enoylglycerol <-> CMP + Phosphatidylglycerophosphate dioctadec-11-enoyl  (cytosol)
   Genes: GACE_RS09370

6. Phosphatidylglycerol synthase (n-C18:0) (rxn09113_c0), EC 2.7.8.5
   Glycerol-3-phosphate + CDP-1,2-dioctadecanoylglycerol <-> CMP + Phosphatidylglycerophosphate dioctadecanoyl  (cytosol)
   Genes: GACE_RS09370

7. phosphatidylglycerol phosphate phosphatase (n-C18:0) (rxn09106_c0), EC 3.1.3.27
   H2O + Phosphatidylglycerophosphate dioctadecanoyl -> Phosphate + H+ + Phosphatidylglycerol dioctadecanoyl  (cytosol)

8. sn-Glycero-3-phosphoethanolamine glycerophosphohydrolase (rxn01073_c0), EC 3.1.4.2, 3.1.4.46
   H2O + Glycerophosphoethanolamine <-> H+ + Glycerol-3-phosphate + Aminoethanol  (cytosol)
   Genes: GACE_RS11205

9. Phosphatidylglycerol synthase (n-C14:0) (rxn09109_c0), EC 2.7.8.5
   Glycerol-3-phosphate + CDP-1,2-ditetradecanoylglycerol <-> CMP + Phosphatidylglycerophosphate ditetradecanoyl  (cytosol)
   Genes: GACE_RS09370

10. Phosphatidylglycerol synthase (n-C12:0) (rxn09108_c0), EC 2.7.8.5
   Glycerol-3-phosphate + CDP-1,2-didodecanoylglycerol <-> CMP + Phosphatidylglycerophosphate didodecanoyl  (cytosol)
   Genes: GACE_RS09370

11. Phosphatidylglycerol synthase (n-C16:1) (rxn09112_c0), EC 2.7.8.5
   Glycerol-3-phosphate + CDP-1,2-dihexadec-9-enoylglycerol <-> CMP + Phosphatidylglycerophosphate dihexadec-9-enoyl  (cytosol)
   Genes: GACE_RS09370

12. Phosphatidylserine decarboxylase (n-C14:0) (rxn09198_c0), EC 4.1.1.65
   2 H+ + phosphatidylserine ditetradecanoyl <-> CO2 + phosphatidylethanolamine ditetradecanoyl  (cytosol)
   Genes: GACE_RS04670

13. Phosphatidylserine decarboxylase (n-C18:0) (rxn09202_c0), EC 4.1.1.65
   2 H+ + phosphatidylserine dioctadecanoyl <-> CO2 + phosphatidylethanolamine dioctadecanoyl  (cytosol)
   Genes: GACE_RS04670

14. sn-Glycero-3-phosphocholine glycerophosphohydrolase (rxn00758_c0), EC 3.1.4.2, 3.1.4.46
   H2O + Glycerophosphocholine -> H+ + Glycerol-3-phosphate + Choline  (cytosol)
   Genes: GACE_RS11205

15. CDP-diacylglycerol synthetase (n-C18:0) (rxn08311_c0), EC 2.7.7.41
   CTP + 1,2-dioctadecanoyl-sn-glycerol 3-phosphate <-> PPi + H+ + CDP-1,2-dioctadecanoylglycerol  (cytosol)
   Genes: GACE_RS07805

16. CDP-diacylglycerol synthetase (n-C12:0) (rxn08306_c0), EC 2.7.7.41
   CTP + 1,2-didodecanoyl-sn-glycerol 3-phosphate <-> PPi + H+ + CDP-1,2-didodecanoylglycerol  (cytosol)
   Genes: GACE_RS07805

17. Phosphatidylserine decarboxylase (n-C12:0) (rxn09197_c0), EC 4.1.1.65
   2 H+ + phosphatidylserine didodecanoyl <-> CO2 + phosphatidylethanolamine didodecanoyl  (cytosol)
   Genes: GACE_RS04670

18. Phosphatidylserine decarboxylase (n-C16:1) (rxn09201_c0), EC 4.1.1.65
   2 H+ + phosphatidylserine dihexadec-9-enoyl <-> CO2 + phosphatidylethanolamine dihexadec-9enoyl  (cytosol)
   Genes: GACE_RS04670

19. CDP-diacylglycerol synthetase (n-C16:1) (rxn08310_c0), EC 2.7.7.41
   CTP + 1,2-dihexadec-9-enoyl-sn-glycerol 3-phosphate <-> PPi + H+ + CDP-1,2-dihexadec-9-enoylglycerol  (cytosol)
   Genes: GACE_RS07805

20. Phosphatidylserine decarboxylase (n-C16:0) (rxn09200_c0), EC 4.1.1.65
   2 H+ + phosphatidylserine dihexadecanoyl <-> CO2 + phosphatidylethanolamine dihexadecanoyl  (cytosol)
   Genes: GACE_RS04670

21. CDP-diacylglycerol synthetase (n-C18:1) (rxn08312_c0), EC 2.7.7.41
   CTP + 1,2-dioctadec-11-enoyl-sn-glycerol 3-phosphate <-> PPi + H+ + CDP-1,2-dioctadec-11-enoylglycerol  (cytosol)
   Genes: GACE_RS07805

22. CDP-diacylglycerol synthetase (n-C16:0) (rxn08309_c0), EC 2.7.7.41
   CTP + 1,2-dihexadecanoyl-sn-glycerol 3-phosphate <-> PPi + H+ + CDP-1,2-dihexadecanoylglycerol  (cytosol)
   Genes: GACE_RS07805

23. Phosphatidylserine decarboxylase (n-C14:1) (rxn09199_c0), EC 4.1.1.65
   2 H+ + phosphatidylserine ditetradec-7-enoyl <-> CO2 + phosphatidylethanolamine ditetradec-7-enoyl  (cytosol)
   Genes: GACE_RS04670

24. Phosphatidylserine decarboxylase (n-C18:1) (rxn09203_c0), EC 4.1.1.65
   2 H+ + phosphatidylserine dioctadec-11-enoyl <-> CO2 + phosphatidylethanolamine dioctadec-11-enoyl  (cytosol)
   Genes: GACE_RS04670

25. CDP-diacylglycerol synthetase (n-C14:0) (rxn08307_c0), EC 2.7.7.41
   CTP + 1,2-ditetradecanoyl-sn-glycerol 3-phosphate <-> PPi + H+ + CDP-1,2-ditetradecanoylglycerol  (cytosol)
   Genes: GACE_RS07805

26. Lysophospholipase L1 (2-acylglycerophosphoethanolamine, n-C18:1) (periplasm) (rxn08809_c0), EC 3.1.1.5
   H+ + Glycerophosphoethanolamine + octadecenoate -> H2O + L-2-Lysophosphatidylethanolamine  (cytosol)

27. Phospholipase A2 (phosphatidylethanolamine, n-C18:0) (periplasm) (rxn09156_c0), EC 3.1.1.4
   3 H+ + ocdca + L-2-Lysophosphatidylethanolamine -> H2O + phosphatidylethanolamine dioctadecanoyl  (cytosol)

28. sn-Glycerol-3-phosphate:NAD+ 2-oxidoreductase (rxn00611_c0), EC 1.1.1.8, 1.1.1.94
   NADH + H+ + Glycerone-phosphate -> NAD + Glycerol-3-phosphate  (cytosol)